# RNA biosynthesis > DNA-dependent RNA polymerase (Pol) complexes > Pol IV catalytic components > subunit 2

Organism: Panicum hallii
Source: MapMan bin assignment (PLAZA 5.0)

Genes assigned to this bin (2):
- Pahal.6G048600
- Pahal.7G309800

Identifier: 15.1.4.2
Parent bin: RNA biosynthesis > DNA-dependent RNA polymerase (Pol) complexes > Pol IV catalytic components
